Exopolysaccharide biosynthesis - Fusobacterium canifelinum
KEGG pathway fci00543
Organism: Fusobacterium canifelinum (Prokaryotes > Bacteria > Fusobacteriota > Fusobacterium)
Genes are placed on KEGG's reference pathway by orthology. The organism may not use every step.
Class: Metabolism > Glycan biosynthesis and metabolism

[Genes]
- I6I83_02480: MBOAT family protein [K19294]
- cysE (I6I83_10620): serine O-acetyltransferase [K00640; EC 2.3.1.30]
